Pathway: Phenylalanine, tyrosine and tryptophan biosynthesis - Methanococcoides orientis
KEGG pathway melo00400
Organism: Methanococcoides orientis (Prokaryotes > Archaea > Methanobacteriota > Methanococcoides)
Projected from a reference pathway through KEGG orthologs, so not all of it need apply to this organism.
Class: Metabolism > Amino acid metabolism

Tryptophan biosynthesis, chorismate => tryptophan (module M00023, complete in this genome)
Step 1: Chorismate => Anthranilate. Chorismate + Ammonia <=> Anthranilate + Pyruvate + H2O (R00985, EC 4.1.3.27). Catalysed by anthranilate synthase component I: trpE (J7W08_00575); anthranilate synthase component II: J7W08_00580. Alternatively: Chorismate + L-Glutamine <=> Anthranilate + Pyruvate + L-Glutamate (R00986, EC 4.1.3.27). Catalysed by anthranilate synthase component I: trpE; anthranilate synthase component II: J7W08_00580.
Step 2: Anthranilate <=> N-(5-Phospho-D-ribosyl)anthranilate. N-(5-Phospho-D-ribosyl)anthranilate + Diphosphate <=> Anthranilate + 5-Phospho-alpha-D-ribose 1-diphosphate (R01073, EC 2.4.2.18). Catalysed by anthranilate phosphoribosyltransferase: trpD (J7W08_00565).
Step 3: N-(5-Phospho-D-ribosyl)anthranilate <=> 1-(2-Carboxyphenylamino)-1-deoxy-D-ribulose 5-phosphate (R03509, EC 5.3.1.24). Catalysed by phosphoribosylanthranilate isomerase: J7W08_00570.
Step 4: 1-(2-Carboxyphenylamino)-1-deoxy-D-ribulose 5-phosphate <=> Indoleglycerol phosphate. 1-(2-Carboxyphenylamino)-1-deoxy-D-ribulose 5-phosphate <=> Indoleglycerol phosphate + CO2 + H2O (R03508, EC 4.1.1.48). Catalysed by indole-3-glycerol phosphate synthase: J7W08_01630.
Step 5: Indoleglycerol phosphate <=> L-Tryptophan. L-Serine + Indoleglycerol phosphate <=> L-Tryptophan + D-Glyceraldehyde 3-phosphate + H2O (R02722, EC 4.2.1.20). Catalysed by tryptophan synthase alpha chain: J7W08_01620; tryptophan synthase beta chain: trpB (J7W08_01625); tryptophan synthase beta chain: J7W08_06875.

Shikimate pathway, phosphoenolpyruvate + erythrose-4P => chorismate (module M00022, partly present)
Step 1: Phosphoenolpyruvate + D-Erythrose 4-phosphate => 2-Dehydro-3-deoxy-D-arabino-heptonate 7-phosphate. Reaction R01826. No gene is listed for this step.
Step 2: 2-Dehydro-3-deoxy-D-arabino-heptonate 7-phosphate => 3-Dehydroquinate. Reaction R03083. No gene is listed for this step.
Step 3: 3-Dehydroquinate <=> 3-Dehydroshikimate. 3-Dehydroquinate <=> 3-Dehydroshikimate + H2O (R03084, EC 4.2.1.10). Catalysed by 3-dehydroquinate dehydratase I: aroD (J7W08_11205).
Step 4: 3-Dehydroshikimate <=> Shikimate. Shikimate + NADP+ <=> 3-Dehydroshikimate + NADPH + H+ (R02413, EC 1.1.1.25). Catalysed by shikimate dehydrogenase: J7W08_11200.
Step 5: Shikimate => Shikimate 3-phosphate. ATP + Shikimate <=> ADP + Shikimate 3-phosphate (R02412, EC 2.7.1.71). Catalysed by shikimate kinase: J7W08_02910, J7W08_04970.
Step 6: Shikimate 3-phosphate <=> 5-O-(1-Carboxyvinyl)-3-phosphoshikimate. Phosphoenolpyruvate + Shikimate 3-phosphate <=> Orthophosphate + 5-O-(1-Carboxyvinyl)-3-phosphoshikimate (R03460, EC 2.5.1.19). Catalysed by 3-phosphoshikimate 1-carboxyvinyltransferase: aroA (J7W08_06940).
Step 7: 5-O-(1-Carboxyvinyl)-3-phosphoshikimate => Chorismate. 5-O-(1-Carboxyvinyl)-3-phosphoshikimate <=> Chorismate + Orthophosphate (R01714, EC 4.2.3.5). Catalysed by chorismate synthase: aroC (J7W08_06300).

Phenylalanine biosynthesis, chorismate => phenylpyruvate => phenylalanine (module M00024, partly present)
Step 1: Chorismate <=> Prephenate (R01715, EC 5.4.99.5). Catalysed by chorismate mutase: J7W08_04975.
Step 2: Prephenate => Phenylpyruvate. Prephenate <=> Phenylpyruvate + H2O + CO2 (R01373, EC 4.2.1.51). Catalysed by prephenate dehydratase: pheA (J7W08_02995).
Step 3: Phenylpyruvate <=> L-Phenylalanine. L-Phenylalanine + 2-Oxoglutarate <=> Phenylpyruvate + L-Glutamate (R00694, EC 2.6.1.1, 2.6.1.9). Catalysed by aspartate aminotransferase: J7W08_03170, J7W08_10655; histidinol-phosphate aminotransferase: J7W08_12025.

Tyrosine biosynthesis, chorismate => HPP => tyrosine (module M00025, partly present)
Step 1: Chorismate <=> Prephenate. Reaction R01715 (J7W08_04975), as in step 1 of module M00024.
Step 2: Prephenate <=> 3-(4-Hydroxyphenyl)pyruvate. Prephenate + NAD+ <=> 3-(4-Hydroxyphenyl)pyruvate + CO2 + NADH + H+ (R01728, EC 1.3.1.12). Catalysed by prephenate dehydrogenase: J7W08_11195.
Step 3: 3-(4-Hydroxyphenyl)pyruvate <=> L-Tyrosine. L-Tyrosine + 2-Oxoglutarate <=> 3-(4-Hydroxyphenyl)pyruvate + L-Glutamate (R00734, EC 2.6.1.1, 2.6.1.9). Catalysed by aspartate aminotransferase: J7W08_03170, J7W08_10655; histidinol-phosphate aminotransferase: J7W08_12025.

Further reactions
- L-Arogenate => L-Phenylalanine. L-Arogenate <=> L-Phenylalanine + H2O + CO2 (R00691, EC 4.2.1.51). Catalysed by prephenate dehydratase: pheA.
- Indoleglycerol phosphate <=> Indole. Indoleglycerol phosphate <=> Indole + D-Glyceraldehyde 3-phosphate (R02340, EC 4.2.1.20). Catalysed by tryptophan synthase alpha chain: J7W08_01620; tryptophan synthase beta chain: trpB; tryptophan synthase beta chain: J7W08_06875.
- Indole => L-Tryptophan. L-Serine + Indole <=> L-Tryptophan + H2O (R00674, EC 4.2.1.20). Catalysed by tryptophan synthase alpha chain: J7W08_01620; tryptophan synthase beta chain: trpB; tryptophan synthase beta chain: J7W08_06875.
- 6-Deoxy-5-ketofructose 1-phosphate + L-Aspartate 4-semialdehyde => 2-Amino-3,7-dideoxy-D-threo-hept-6-ulosonic acid. L-Aspartate 4-semialdehyde + 6-Deoxy-5-ketofructose 1-phosphate <=> 2-Amino-3,7-dideoxy-D-threo-hept-6-ulosonic acid + Hydroxypyruvaldehyde phosphate (R08568, EC 2.2.1.10). Catalysed by fructose-bisphosphate aldolase / 2-amino-3,7-dideoxy-D-threo-hept-6-ulosonate synthase: J7W08_05825, J7W08_11215.
- 2-Amino-3,7-dideoxy-D-threo-hept-6-ulosonic acid => 3-Dehydroquinate. 2-Amino-3,7-dideoxy-D-threo-hept-6-ulosonic acid + H2O + NAD+ <=> 3-Dehydroquinate + Ammonia + NADH + H+ (R08569, EC 1.4.1.24). Catalysed by 3-dehydroquinate synthase II: J7W08_11210.

Modules complete in this genome
- Tryptophan biosynthesis, chorismate => tryptophan (M00023)
